# External stimuli response > temperature > heat response > monogalactosyldiacylglycerol lipase (HIL1)

Organism: Cucumis sativus
Source: MapMan bin assignment (MapMan store resource 536)

Genes assigned to this bin (1):
- csav3_5g015660

Identifier: 26.4.2.2
Parent bin: External stimuli response > temperature > heat response
